Porphyrin metabolism - Malaciobacter pacificus
KEGG pathway apai00860
Organism: Malaciobacter pacificus (Prokaryotes > Bacteria > Campylobacterota > Malaciobacter)
Projected from a reference pathway through KEGG orthologs, so not all of it need apply to this organism.
Class: Metabolism > Metabolism of cofactors and vitamins

## Heme biosynthesis, plants and bacteria, glutamate => heme (module M00121, complete in this genome)
1) L-Glutamate => L-Glutamyl-tRNA(Glu). tRNA(Glu) + L-Glutamate + ATP <=> L-Glutamyl-tRNA(Glu) + Diphosphate + AMP (R05578, EC 6.1.1.17). Catalysed by glutamyl-tRNA synthetase: gltX1 (APAC_0083), gltX2 (APAC_1418).
2) L-Glutamyl-tRNA(Glu) => (S)-4-Amino-5-oxopentanoate. L-Glutamyl-tRNA(Glu) + NADPH + H+ <=> (S)-4-Amino-5-oxopentanoate + tRNA(Glu) + NADP+ (R04109, EC 1.2.1.70). Catalysed by glutamyl-tRNA reductase: hemA (APAC_0410).
3) (S)-4-Amino-5-oxopentanoate => 5-Aminolevulinate. 5-Aminolevulinate <=> (S)-4-Amino-5-oxopentanoate (R02272, EC 5.4.3.8). Catalysed by glutamate-1-semialdehyde 2,1-aminomutase: hemL (APAC_1086).
4) 5-Aminolevulinate => Porphobilinogen. 2 5-Aminolevulinate <=> Porphobilinogen + 2 H2O (R00036, EC 4.2.1.24). Catalysed by porphobilinogen synthase: hemB (APAC_1391).
5) Porphobilinogen => Hydroxymethylbilane. 4 Porphobilinogen + H2O <=> Hydroxymethylbilane + 4 Ammonia (R00084, EC 2.5.1.61). Catalysed by hydroxymethylbilane synthase: hemC (APAC_2237).
6) Hydroxymethylbilane => Uroporphyrinogen III. Hydroxymethylbilane <=> Uroporphyrinogen III + H2O (R03165, EC 4.2.1.75). Catalysed by uroporphyrinogen-III synthase: hemD (APAC_1445).
7) Uroporphyrinogen III => Coproporphyrinogen III. Uroporphyrinogen III <=> Coproporphyrinogen III + 4 CO2 (R03197, EC 4.1.1.37). Catalysed by uroporphyrinogen decarboxylase: hemE (APAC_1722).
8) Coproporphyrinogen III => Protoporphyrinogen IX. Coproporphyrinogen III + Oxygen <=> Protoporphyrinogen IX + 2 CO2 + 2 H2O (R03220, EC 1.3.3.3). Catalysed by coproporphyrinogen III oxidase: hemF (APAC_1116). Alternatively: Coproporphyrinogen III + 2 S-Adenosyl-L-methionine <=> Protoporphyrinogen IX + 2 CO2 + 2 L-Methionine + 2 5'-Deoxyadenosine (R06895, EC 1.3.98.3). Catalysed by oxygen-independent coproporphyrinogen III oxidase: hemN1 (APAC_1389).
9) Protoporphyrinogen IX => Protoporphyrin. Protoporphyrinogen IX + 3 Acceptor <=> Protoporphyrin + 3 Reduced acceptor (R12605, EC 1.3.99.-). Catalysed by protoporphyrinogen IX oxidase: APAC_0073.
10) Protoporphyrin => Heme. Protoporphyrin + Fe2+ <=> Heme + 2 H+ (R00310, EC 4.98.1.1). Catalysed by protoporphyrin/coproporphyrin ferrochelatase: hemH1 (APAC_0569), hemH2 (APAC_1312).

## Cobalamin biosynthesis, cobyrinate a,c-diamide => cobalamin (module M00122, partly present)
1) Cob(II)yrinate a,c diamide => Adenosyl cobyrinate a,c diamide. Reaction R12184. No gene is listed for this step.
2) Adenosyl cobyrinate a,c diamide => Adenosyl cobyrinate hexaamide. Adenosyl cobyrinate a,c diamide + 4 L-Glutamine + 4 ATP + 4 H2O <=> Adenosyl cobyrinate hexaamide + 4 L-Glutamate + 4 Orthophosphate + 4 ADP (R05225, EC 6.3.5.10). Catalysed by adenosylcobyric acid synthase: cbiP (APAC_2406).
3) Adenosyl cobyrinate hexaamide => Adenosyl cobinamide. ATP + Adenosyl cobyrinate hexaamide + (R)-1-Aminopropan-2-ol <=> ADP + Orthophosphate + Adenosyl cobinamide (R07302, EC 6.3.1.10). Catalysed by adenosylcobinamide-phosphate synthase: cbiB (APAC_2405).
4) Adenosyl cobinamide => Adenosyl cobinamide phosphate. Adenosyl cobinamide + ATP <=> Adenosyl cobinamide phosphate + ADP (R05221, EC 2.7.1.156). Catalysed by adenosylcobinamide kinase / adenosylcobinamide-phosphate guanylyltransferase: cobU (APAC_2414). Alternatively: Adenosyl cobinamide + GTP <=> Adenosyl cobinamide phosphate + GDP (R06558, EC 2.7.1.156). Catalysed by adenosylcobinamide kinase / adenosylcobinamide-phosphate guanylyltransferase: cobU.
* Alternative to steps 3-4: Adenosyl cobyrinate hexaamide => Adenosyl cobinamide phosphate. Adenosyl cobyrinate hexaamide + D-1-Aminopropan-2-ol O-phosphate + ATP <=> Adenosyl cobinamide phosphate + ADP + Orthophosphate (R06529, EC 6.3.1.10). Catalysed by adenosylcobinamide-phosphate synthase: cbiB.
5) Adenosyl cobinamide phosphate => Adenosine-GDP-cobinamide. Adenosyl cobinamide phosphate + GTP <=> Adenosine-GDP-cobinamide + Diphosphate (R05222, EC 2.7.7.62). Catalysed by adenosylcobinamide kinase / adenosylcobinamide-phosphate guanylyltransferase: cobU.
6) New starting compound: Dimethylbenzimidazole => N1-(5-Phospho-alpha-D-ribosyl)-5,6-dimethylbenzimidazole. Reaction R04148. No gene is listed for this step.
7) N1-(5-Phospho-alpha-D-ribosyl)-5,6-dimethylbenzimidazole => alpha-Ribazole. Reaction R04594. No gene is listed for this step.
8) Adenosine-GDP-cobinamide + alpha-Ribazole => Cobamide coenzyme. Cobamide coenzyme + GMP <=> Adenosine-GDP-cobinamide + alpha-Ribazole (R05223, EC 2.7.8.26). Catalysed by adenosylcobinamide-GDP ribazoletransferase: cobS (APAC_2413).

## Siroheme biosynthesis, glutamyl-tRNA => siroheme (module M00846, partly present)
1) L-Glutamyl-tRNA(Glu) => (S)-4-Amino-5-oxopentanoate. Reaction R04109 (hemA), as in step 2 of module M00121.
2) (S)-4-Amino-5-oxopentanoate => 5-Aminolevulinate. Reaction R02272 (hemL), as in step 3 of module M00121.
3) 5-Aminolevulinate => Porphobilinogen. Reaction R00036 (hemB), as in step 4 of module M00121.
4) Porphobilinogen => Hydroxymethylbilane. Reaction R00084 (hemC), as in step 5 of module M00121.
5) Hydroxymethylbilane => Uroporphyrinogen III. Reaction R03165 (hemD), as in step 6 of module M00121.
6) Uroporphyrinogen III => Precorrin 2. 2 S-Adenosyl-L-methionine + Uroporphyrinogen III <=> 2 S-Adenosyl-L-homocysteine + Precorrin 2 (R03194, EC 2.1.1.107). Catalysed by uroporphyrin-III C-methyltransferase: cysG (APAC_0355).
7) Precorrin 2 => Sirohydrochlorin. Precorrin 2 + NAD+ <=> Sirohydrochlorin + NADH + H+ (R03947, EC 1.3.1.76). Catalysed by precorrin-2 dehydrogenase: APAC_0354.
8) Sirohydrochlorin => Siroheme. Reaction R02864. No gene is listed for this step.

## Further reactions
* Coproporphyrin III => Fe-coproporphyrin III. Fe-coproporphyrin III + 2 H+ <=> Coproporphyrin III + Fe2+ (R11329, EC 4.99.1.9). Catalysed by protoporphyrin/coproporphyrin ferrochelatase: hemH1, hemH2.
* Uroporphyrinogen I => Coproporphyrinogen I. Uroporphyrinogen I <=> Coproporphyrinogen I + 4 CO2 (R04972, EC 4.1.1.37). Catalysed by uroporphyrinogen decarboxylase: hemE.
* Heme => Biliverdin-IX-delta + Fe2+. Heme + 3 Reduced acceptor + 3 Oxygen <=> Biliverdin-IX-delta + CO + Fe2+ + 3 Acceptor + 3 H2O (R11816, EC 1.14.99.58). Catalysed by heme oxygenase (biliverdin-IX-beta and delta-forming): APAC_1221.
* Heme => Biliverdin-IX-beta + Fe2+. Heme + 3 Reduced acceptor + 3 Oxygen <=> Biliverdin-IX-beta + CO + Fe2+ + 3 Acceptor + 3 H2O (R11817, EC 1.14.99.58). Catalysed by heme oxygenase (biliverdin-IX-beta and delta-forming): APAC_1221.
* L-Threonine O-3-phosphate => D-1-Aminopropan-2-ol O-phosphate. L-Threonine O-3-phosphate <=> D-1-Aminopropan-2-ol O-phosphate + CO2 (R06530, EC 4.1.1.81). Catalysed by threonine-phosphate decarboxylase: cobD (APAC_2412).

## Modules complete in this genome
* Heme biosynthesis, plants and bacteria, glutamate => heme (M00121)
